# Cysteine and methionine metabolism - Acanthopagrus latus (yellowfin seabream)
KEGG pathway alat00270
Organism: Acanthopagrus latus (yellowfin seabream) (Eukaryotes > Animals > Fishes > other Teleostei)
Derived from the reference map by orthology, which does not show that the pathway is active here.
Class: Metabolism > Amino acid metabolism

## Methionine salvage pathway (module M00034, complete in this genome)
1. L-Methionine => S-Adenosyl-L-methionine. Orthophosphate + Diphosphate + S-Adenosyl-L-methionine <=> ATP + L-Methionine + H2O (R00177, EC 2.5.1.6). Catalysed by S-adenosylmethionine synthetase: 119009819, mat2ab (119019832), mat2aa (119029446), mat2al (119029502), mat2b (119031092), mat1a (119033741).
2. S-Adenosyl-L-methionine => S-Adenosylmethioninamine. S-Adenosyl-L-methionine + H+ <=> S-Adenosylmethioninamine + CO2 (R00178, EC 4.1.1.50). Catalysed by S-adenosylmethionine decarboxylase: amd1 (119012442).
3. S-Adenosylmethioninamine => 5'-Methylthioadenosine. S-Adenosylmethioninamine + Putrescine <=> 5'-Methylthioadenosine + Spermidine (R01920, EC 2.5.1.16). Catalysed by spermidine synthase: srm (119023269).
4. 5'-Methylthioadenosine => 5-Methylthio-D-ribose. Reaction R01401. No gene is listed for this step.
5. 5-Methylthio-D-ribose => S-Methyl-5-thio-D-ribose 1-phosphate. Reaction R04143. No gene is listed for this step.
  Alternative to steps 4-5: 5'-Methylthioadenosine => S-Methyl-5-thio-D-ribose 1-phosphate. 5'-Methylthioadenosine + Orthophosphate <=> Adenine + S-Methyl-5-thio-D-ribose 1-phosphate (R01402, EC 2.4.2.28). Catalysed by 5'-methylthioadenosine phosphorylase: mtap (119021268); purine-nucleoside/S-methyl-5'-thioadenosine phosphorylase / adenosine deaminase: lacc1 (119025560).
6. S-Methyl-5-thio-D-ribose 1-phosphate <=> S-Methyl-5-thio-D-ribulose 1-phosphate (R04420, EC 5.3.1.23). Catalysed by methylthioribose-1-phosphate isomerase: mri1 (119019117).
7. S-Methyl-5-thio-D-ribulose 1-phosphate => 2,3-Diketo-5-methylthiopentyl-1-phosphate. S-Methyl-5-thio-D-ribulose 1-phosphate <=> 2,3-Diketo-5-methylthiopentyl-1-phosphate + H2O (R07392, EC 4.2.1.109). Catalysed by methylthioribulose-1-phosphate dehydratase: 119018620.
8. 2,3-Diketo-5-methylthiopentyl-1-phosphate => 2-Hydroxy-3-keto-5-methylthiopentenyl-1-phosphate. Reaction R07393. No gene is listed for this step.
9. 2-Hydroxy-3-keto-5-methylthiopentenyl-1-phosphate => 1,2-Dihydroxy-5-(methylthio)pent-1-en-3-one. Reaction R07394. No gene is listed for this step.
  Alternative to steps 8-9: 2,3-Diketo-5-methylthiopentyl-1-phosphate => 1,2-Dihydroxy-5-(methylthio)pent-1-en-3-one. 2,3-Diketo-5-methylthiopentyl-1-phosphate + H2O <=> 1,2-Dihydroxy-5-(methylthio)pent-1-en-3-one + Orthophosphate (R07395, EC 3.1.3.77). Catalysed by enolase-phosphatase E1: enoph1 (119029504).
10. 1,2-Dihydroxy-5-(methylthio)pent-1-en-3-one => 4-Methylthio-2-oxobutanoic acid. 1,2-Dihydroxy-5-(methylthio)pent-1-en-3-one + Oxygen <=> 4-Methylthio-2-oxobutanoic acid + Formate (R07364, EC 1.13.11.54). Catalysed by 1,2-dihydroxy-3-keto-5-methylthiopentene dioxygenase: adi1 (119004896).
11. 4-Methylthio-2-oxobutanoic acid => L-Methionine. 4-Methylthio-2-oxobutanoic acid + L-Glutamate <=> L-Methionine + 2-Oxoglutarate (R07396, EC 2.6.1.5). Catalysed by tyrosine aminotransferase: tat (119024125).

## Methionine degradation (module M00035, complete in this genome)
1. L-Methionine => S-Adenosyl-L-methionine. Reaction R00177 (119009819, mat2ab, mat2aa, mat2al, mat2b, mat1a), as in step 1 of module M00034.
2. S-Adenosyl-L-methionine => S-Adenosyl-L-homocysteine. S-Adenosyl-L-methionine + DNA cytosine <=> S-Adenosyl-L-homocysteine + 5-Methylcytosine in DNA (R04858, EC 2.1.1.37). Catalysed by DNA (cytosine-5)-methyltransferase 1: dnmt1 (119013702); DNA (cytosine-5)-methyltransferase 3: dnmt3ab (119004588), 119012658.
3. S-Adenosyl-L-homocysteine => L-Homocysteine. S-Adenosyl-L-homocysteine + H2O <=> Adenosine + L-Homocysteine (R00192, EC 3.13.2.1). Catalysed by adenosylhomocysteinase: 119021354, ahcy (119021906), ahcyl1 (119023307), 119025070, ahcyl2b (119032297).
4. L-Serine + L-Homocysteine => L-Cystathionine. L-Serine + L-Homocysteine <=> L-Cystathionine + H2O (R01290, EC 4.2.1.22). Catalysed by cystathionine beta-synthase: 119015565.

## Further reactions
  L-Cystathionine => L-Homocysteine. L-Cystathionine + H2O <=> L-Homocysteine + Ammonia + Pyruvate (R01286, EC 4.4.1.13). Catalysed by kynurenine---oxoglutarate transaminase / cysteine-S-conjugate beta-lyase / glutamine---phenylpyruvate transaminase: 119028582, kyat1 (119030367), 119030368.
  L-Homocysteine => L-Methionine. 5-Methyltetrahydrofolate + L-Homocysteine <=> Tetrahydrofolate + L-Methionine (R00946, EC 2.1.1.13). Catalysed by 5-methyltetrahydrofolate--homocysteine methyltransferase: mtr (119009291).
  L-Cystathionine <=> L-Cysteine. L-Cystathionine + H2O <=> L-Cysteine + Ammonia + 2-Oxobutanoate (R01001, EC 4.4.1.1). Catalysed by cystathionine gamma-lyase: cth (119029063).
  4-Methylthio-2-oxobutanoic acid => L-Methionine. L-Methionine + H2O + Oxygen <=> 4-Methylthio-2-oxobutanoic acid + Ammonia + Hydrogen peroxide (R00648, EC 1.4.3.2). Catalysed by L-amino-acid oxidase: il4i1 (119011603), 119026630, 119026646.
  S-Adenosyl-L-methionine => S-Adenosyl-L-homocysteine. S-Adenosyl-L-methionine + Glycine <=> S-Adenosyl-L-homocysteine + Sarcosine (R00367, EC 2.1.1.20). Catalysed by glycine N-methyltransferase: gnmt (119005000).
  S-Adenosylmethioninamine => 5'-Methylthioadenosine. S-Adenosylmethioninamine + Spermidine <=> 5'-Methylthioadenosine + Spermine (R02869, EC 2.5.1.22). Catalysed by spermine synthase: sms (119031141).
  1,2-Dihydroxy-5-(methylthio)pent-1-en-3-one => 3-(Methylthio)propanoate. 1,2-Dihydroxy-5-(methylthio)pent-1-en-3-one + Oxygen <=> 3-(Methylthio)propanoate + Formate + CO (R07363, EC 1.13.11.53). Catalysed by 1,2-dihydroxy-3-keto-5-methylthiopentene dioxygenase: adi1.
  L-Homocysteine => L-Methionine. Betaine + L-Homocysteine <=> N,N-Dimethylglycine + L-Methionine (R02821, EC 2.1.1.5). Catalysed by betaine-homocysteine S-methyltransferase: 119018856, 119018903, 119018904, 119019260, 119019508, 119030143.
  L-Homocysteine => L-Methionine. S-Methyl-L-methionine + L-Homocysteine <=> 2 L-Methionine (R11063, EC 2.1.1.10). Catalysed by homocysteine S-methyltransferase: zgc:172121 (119028074).
  2-Oxobutanoate <=> (S)-2-Aminobutanoate. (S)-2-Aminobutanoate + 2-Oxoglutarate <=> 2-Oxobutanoate + L-Glutamate (R10991, EC 2.6.1.42). Catalysed by branched-chain amino acid aminotransferase: bcat2 (119013281), bcat1 (119032090).
  (S)-2-Aminobutanoate => gamma-L-Glutamyl-L-2-aminobutyrate. ATP + L-Glutamate + (S)-2-Aminobutanoate <=> ADP + Orthophosphate + gamma-L-Glutamyl-L-2-aminobutyrate (R10993, EC 6.3.2.2). Catalysed by glutamate---cysteine ligase catalytic subunit: gclc (119033375); glutamate---cysteine ligase regulatory subunit: gclm (119028274).
  gamma-L-Glutamyl-L-2-aminobutyrate => Ophthalmate. ATP + gamma-L-Glutamyl-L-2-aminobutyrate + Glycine <=> ADP + Orthophosphate + Ophthalmate (R10994, EC 6.3.2.3). Catalysed by glutathione synthase: gss (119022847), 119023507.
  2-Oxobutanoate <=> (S)-2-Aminobutanoate. L-Alanine + 2-Oxobutanoate <=> Pyruvate + (S)-2-Aminobutanoate (R10992, EC 2.6.1.44). Catalysed by alanine-glyoxylate transaminase / (R)-3-amino-2-methylpropionate-pyruvate transaminase: 119030376, 119030541.
  L-Cysteine <=> Pyruvate. L-Cysteine + H2O <=> Hydrogen sulfide + Pyruvate + Ammonia (R00782, EC 4.4.1.1, 4.4.1.13). Catalysed by kynurenine---oxoglutarate transaminase / cysteine-S-conjugate beta-lyase / glutamine---phenylpyruvate transaminase: 119028582, kyat1, 119030368; cystathionine gamma-lyase: cth.
  L-Cysteine => 3-Sulfino-L-alanine. L-Cysteine + Oxygen <=> 3-Sulfino-L-alanine (R00893, EC 1.13.11.20). Catalysed by cysteine dioxygenase: cdo1 (119020117).
  3-Sulfino-L-alanine => 3-Sulfinylpyruvate. 3-Sulfino-L-alanine + 2-Oxoglutarate <=> 3-Sulfinylpyruvate + L-Glutamate (R02619, EC 2.6.1.1). Catalysed by aspartate aminotransferase, cytoplasmic: 119019175, got1l1 (119019712), got1 (119033625); aspartate aminotransferase, mitochondrial: 119018035.
  L-Cysteine <=> Mercaptopyruvate. L-Cysteine + 2-Oxoglutarate <=> Mercaptopyruvate + L-Glutamate (R00895, EC 2.6.1.3). Catalysed by cysteine transaminase: zgc:110843 (119007962).
  Mercaptopyruvate => 3-Mercaptolactate. 3-Mercaptolactate + NAD+ <=> Mercaptopyruvate + NADH + H+ (R03104, EC 1.1.1.27). Catalysed by L-lactate dehydrogenase: ldhbb (119023802), ldha (119023982), ldhba (119032456).
  Mercaptopyruvate => Pyruvate. Mercaptopyruvate + Thioredoxin <=> Hydrogen sulfide + Pyruvate + Thioredoxin disulfide (R03105, EC 2.8.1.2). Catalysed by thiosulfate/3-mercaptopyruvate sulfurtransferase: 119008421, 119013534, 119013535.
  L-Cysteine <=> Mercaptopyruvate. L-Cysteine + 2-Oxoglutarate <=> Mercaptopyruvate + Glutamate (R00896, EC 2.6.1.1). Catalysed by aspartate aminotransferase, cytoplasmic: 119019175, got1l1, got1; aspartate aminotransferase, mitochondrial: 119018035.
  L-Cysteate <=> 3-Sulfopyruvate. L-Cysteate + 2-Oxoglutarate <=> 3-Sulfopyruvate + L-Glutamate (R02433, EC 2.6.1.1). Catalysed by aspartate aminotransferase, cytoplasmic: 119019175, got1l1, got1; aspartate aminotransferase, mitochondrial: 119018035.
  L-Cystine => Thiocysteine. L-Cystine + H2O <=> Pyruvate + Ammonia + Thiocysteine (R02408, EC 4.4.1.1, 4.4.1.13). Catalysed by kynurenine---oxoglutarate transaminase / cysteine-S-conjugate beta-lyase / glutamine---phenylpyruvate transaminase: 119028582, kyat1, 119030368; cystathionine gamma-lyase: cth.
  L-Serine => Dehydroalanine. L-Serine <=> Dehydroalanine + H2O (R00590, EC 4.3.1.17). Catalysed by L-serine/L-threonine ammonia-lyase: sdsl (119004608), 119019324.
  O-Phospho-L-serine <=> 3-Phosphonooxypyruvate. O-Phospho-L-serine + 2-Oxoglutarate <=> 3-Phosphonooxypyruvate + L-Glutamate (R04173, EC 2.6.1.52). Catalysed by phosphoserine aminotransferase: psat1 (119018882).
  3-Phosphonooxypyruvate <=> 3-Phospho-D-glycerate. 3-Phospho-D-glycerate + NAD+ <=> 3-Phosphonooxypyruvate + NADH + H+ (R01513, EC 1.1.1.95). Catalysed by D-3-phosphoglycerate dehydrogenase / 2-oxoglutarate reductase: phgdh (119026478).
  (2R)-3-Sulfolactate <=> 3-Sulfopyruvate. (2R)-3-Sulfolactate + NAD+ <=> 3-Sulfopyruvate + NADH + H+ (R07136, EC 1.1.1.37). Catalysed by malate dehydrogenase: 119022614, mdh1ab (119033547); malate dehydrogenase: mdh2 (119005751).

## Modules complete in this genome
  Methionine degradation (M00035)
  Methionine salvage pathway (M00034)
  Cysteine biosynthesis, homocysteine + serine => cysteine (M00338)
